Organism: Acinetobacter rudis CIP 110305. Proteins placed by automatic annotation (unreviewed entries).

Sub-pathway: IMP from hypoxanthine
Step 1 of 1: hypoxanthine phosphoribosyltransferase (EC 2.4.2.8). Genes: F945_00061 (S3PSP1)
  GMP + diphosphate = guanine + 5-phospho-alpha-D-ribose 1-diphosphate [RHEA:25424]
  IMP + diphosphate = hypoxanthine + 5-phospho-alpha-D-ribose 1-diphosphate [RHEA:17973]

Pathway: IMP biosynthesis via salvage pathway (purine metabolism) in Acinetobacter rudis CIP 110305.
